KBase model GCF_000317045.1: Purine metabolism
Organism: Geitlerinema sp. PCC 7407
40 reactions and 53 genes.
The model file names no subsystems; reactions are grouped by the subsystem or pathway that their identifiers have in BiGG, VMH, KEGG or MetaCyc, so a group may be only a fragment of its pathway.

- H2O + Guanosine 3',5'-bis(diphosphate) => PPi + GDP in the cytosol. guanosine-3',5'-bis(diphosphate) 3'-diphosphohydrolase (EC 3.1.7.2), encoded by GEI7407_RS02580. KEGG R00336.
- ATP + AMP + H+ <=> 2 ADP in the cytosol. ATP:AMP phosphotransferase (EC 2.7.4.3), encoded by GEI7407_RS04115. KEGG R00127.
- H+ + 5'-Phosphoribosyl-4-carboxy-5-aminoimidazole => CO2 + AIR in the cytosol. 1-(5-Phospho-D-ribosyl)-5-amino-4-imidazolecarboxylate carboxy-lyase (EC 4.1.1.21), encoded by (GEI7407_RS07055 and GEI7407_RS19010) or GEI7407_RS07055 or GEI7407_RS19010. KEGG R04209.
- ATP + 5'-Phosphoribosylformylglycinamidine <=> ADP + Phosphate + H+ + AIR in the cytosol. 2-(Formamido)-N1-(5-phosphoribosyl)acetamidine cyclo-ligase (ADP-forming) (EC 6.3.3.1), encoded by GEI7407_RS14045. KEGG R04208.
- 5-Hydroxy-2-oxo-4-ureido-2,5-dihydro-1H-imidazole-5-carboxylate => CO2 + (R)-Allantoin in the cytosol. rxn04457, no gene assigned. KEGG R06605.
- H2O + Adenosine <=> D-Ribose + Adenine in the cytosol. Adenosine ribohydrolase (EC 3.2.2.1, 3.2.2.7, 3.2.2.8), encoded by GEI7407_RS18300. KEGG R01245.
- H2O + Xanthosine <=> D-Ribose + XAN in the cytosol. Xanthosine ribohydrolase (EC 3.2.2.1, 3.2.2.8), encoded by GEI7407_RS18300. KEGG R02143.
- H2O + Inosine <=> D-Ribose + HYXN in the cytosol. Inosine ribohydrolase (EC 3.2.2.1, 3.2.2.2, 3.2.2.8), encoded by GEI7407_RS18300. KEGG R01770.
- H2O + Guanosine <=> D-Ribose + Guanine in the cytosol. Guanosine ribohydrolase (EC 3.2.2.1, 3.2.2.8), encoded by GEI7407_RS18300. KEGG R01677.
- PRPP + Guanine => PPi + H+ + GMP in the cytosol. GMP:diphosphate 5-phospho-alpha-D-ribosyltransferase (EC 2.4.2.22, 2.4.2.7, 2.4.2.8), encoded by GEI7407_RS06540. KEGG R01229.
- ATP + H+ + GMP <=> ADP + GDP in the cytosol. ATP:GMP phosphotransferase (EC 2.7.4.8), encoded by GEI7407_RS05895. KEGG R00332.
- PRPP + XAN => PPi + H+ + XMP in the cytosol. XMP:pyrophosphate phosphoribosyltransferase (EC 2.4.2.22, 2.4.2.8), encoded by GEI7407_RS06540. KEGG R02142.
- H2O + ATP + L-Glutamine + XMP => PPi + AMP + L-Glutamate + 3 H+ + GMP in the cytosol. Xanthosine-5'-phosphate:L-glutamine amido-ligase (AMP-forming) (EC 6.3.5.2), encoded by GEI7407_RS06325. KEGG R01231.
- H2O + NAD + IMP <=> NADH + H+ + XMP in the cytosol. IMP:NAD+ oxidoreductase (EC 1.1.1.205), encoded by GEI7407_RS01120. KEGG R01130.
- PRPP + Adenine => PPi + AMP + H+ in the cytosol. AMP:diphosphate phospho-D-ribosyltransferase (EC 2.4.2.7, 2.4.2.8), encoded by GEI7407_RS12950. KEGG R00190.
- H2O + L-Glutamine + PRPP => PPi + L-Glutamate + H+ + 5-Phosphoribosylamine in the cytosol. 5-phosphoribosylamine:diphosphate phospho-alpha-D-ribosyltransferase (glutamate-amidating) (EC 2.4.2.14), encoded by GEI7407_RS18500. KEGG R01072.
- ATP + Glycine + 5-Phosphoribosylamine => ADP + Phosphate + H+ + GAR in the cytosol. 5-Phospho-D-ribosylamine:glycine ligase (ADP-forming) (EC 6.3.4.13), encoded by GEI7407_RS00200. KEGG R04144.
- 10-Formyltetrahydrofolate + GAR <=> H+ + Tetrahydrofolate + N-Formyl-GAR in the cytosol. 10-Formyltetrahydrofolate:5'-phosphoribosylglycinamide formyltransferase (EC 2.1.2.2), encoded by GEI7407_RS11685. KEGG R04325.
- 10-Formyltetrahydrofolate + AICAR <=> Tetrahydrofolate + FAICAR in the cytosol. 10-Formyltetrahydrofolate:5'-phosphoribosyl-5-amino-4-imidazolecarboxamide formyltransferase (EC 2.1.2.3), encoded by GEI7407_RS03725. KEGG R04560.
- H2O + IMP <=> FAICAR in the cytosol. IMP 1,2-hydrolase (decyclizing) (EC 2.1.2.3, 3.5.4.10), encoded by GEI7407_RS03725. KEGG R01127.
- H2O + ATP + L-Glutamine + N-Formyl-GAR => ADP + Phosphate + L-Glutamate + H+ + 5'-Phosphoribosylformylglycinamidine in the cytosol. 5'-Phosphoribosylformylglycinamide:L-glutamine amido-ligase (ADP-forming) (EC 6.3.5.3), encoded by GEI7407_RS18505 and GEI7407_RS19820 and GEI7407_RS01180. KEGG R04463.
- ATP + GDP <=> ADP + GTP in the cytosol. ATP:GDP phosphotransferase (EC 2.7.4.6), encoded by GEI7407_RS14985. KEGG R00330.
- GTP + L-Aspartate + IMP => Phosphate + GDP + 2 H+ + Adenylosuccinate in the cytosol. IMP:L-aspartate ligase (GDP-forming) (EC 6.3.4.4), encoded by GEI7407_RS01250. KEGG R01135.
- Adenylosuccinate <=> AMP + Fumarate in the cytosol. N6-(1,2-dicarboxyethyl)AMP AMP-lyase (fumarate-forming) (EC 4.3.2.2), encoded by GEI7407_RS01110. KEGG R01083.
- SAICAR <=> H+ + Fumarate + AICAR in the cytosol. 1-(5'-Phosphoribosyl)-5-amino-4-(N-succinocarboxamide)-imidazole AMP-lyase (EC 4.3.2.2), encoded by GEI7407_RS01110. KEGG R04559.
- ATP + H+ + dGMP <=> ADP + dGDP in the cytosol. ATP:(d)GMP phosphotransferase (EC 2.7.4.12, 2.7.4.8), encoded by GEI7407_RS05895. KEGG R02090.
- ATP + dGDP <=> ADP + dGTP in the cytosol. ATP:dGDP phosphotransferase (EC 2.7.4.6), encoded by GEI7407_RS14985. KEGG R01857.
- ATP + L-Aspartate + 5'-Phosphoribosyl-4-carboxy-5-aminoimidazole => ADP + Phosphate + H+ + SAICAR in the cytosol. 1-(5-Phosphoribosyl)-5-amino-4-carboxyimidazole:L-aspartate ligase (ADP-forming) (EC 6.3.2.6), encoded by GEI7407_RS12045. KEGG R04591.
- ATP + IDP <=> ADP + ITP in the cytosol. ATP:IDP phosphotransferase (EC 2.7.4.6), encoded by GEI7407_RS14985. KEGG R00722.
- H2O + ADPribose => AMP + 2 H+ + ribose-5-phosphate in the cytosol. ADPribose ribophosphohydrolase (EC 3.6.1.-, 3.6.1.13, 3.6.1.21), encoded by GEI7407_RS17100 and GEI7407_RS18425 and GEI7407_RS13775 and GEI7407_RS14615. KEGG R01054_C00117xC03736.
- ATP + Sulfate <=> PPi + APS in the cytosol. ATP:sulfate adenylyltransferase (EC 2.7.7.4), encoded by GEI7407_RS06395. KEGG R00529.
- ATP + GTP <=> AMP + 2 H+ + Guanosine 5'-triphosphate,3'-diphosphate in the cytosol. ATP:GTP 3'-diphosphotransferase (EC 2.7.6.5), encoded by GEI7407_RS02580 or GEI7407_RS12195. KEGG R00429.
- ATP => PPi + H+ + cAMP in the cytosol. ATP diphosphate-lyase (cyclizing; 3',5'-cyclic-AMP-forming) (EC 4.6.1.1), encoded by (GEI7407_RS09830 and GEI7407_RS11160 and GEI7407_RS10435 and GEI7407_RS02440 and GEI7407_RS01225 and GEI7407_RS06985 and GEI7407_RS01585 and GEI7407_RS08135 and GEI7407_RS00440 and GEI7407_RS13515 and GEI7407_RS08720 and GEI7407_RS01725 and GEI7407_RS17790 and GEI7407_RS14905 and GEI7407_RS19690 and GEI7407_RS19080 and GEI7407_RS02190) or (GEI7407_RS09830 and GEI7407_RS11160 and GEI7407_RS10435 and GEI7407_RS02440 and GEI7407_RS01225 and GEI7407_RS06985 and GEI7407_RS01585 and GEI7407_RS08135 and GEI7407_RS00440 and GEI7407_RS13515 and GEI7407_RS08720 and GEI7407_RS01725 and GEI7407_RS17790 and GEI7407_RS14905 and GEI7407_RS19690 and GEI7407_RS19080 and GEI7407_RS02190). KEGG R00089.
- H2O + 2 H+ + Urea => CO2 + 2 NH3 in the cytosol. Urea amidohydrolase (EC 3.5.1.5), encoded by (GEI7407_RS13435 and GEI7407_RS13445 and GEI7407_RS13440) or (GEI7407_RS06865 and GEI7407_RS06860 and GEI7407_RS13430 and GEI7407_RS06855). KEGG R00131.
- ATP + H+ + dAMP <=> ADP + dADP in the cytosol. ATP:dAMP phosphotransferase (EC 2.7.4.11, 2.7.4.3), encoded by GEI7407_RS04115. KEGG R01547.
- ATP + dADP <=> ADP + dATP in the cytosol. ATP:dADP phosphotransferase (EC 2.7.4.6), encoded by GEI7407_RS14985. KEGG R01137.
- H2O + H+ + Deoxyadenosine => NH3 + Deoxyinosine in the cytosol. Deoxyadenosine aminohydrolase (EC 3.5.4.4), encoded by GEI7407_RS01255. KEGG R02556.
- H2O + H+ + Adenosine => NH3 + Inosine in the cytosol. Adenosine aminohydrolase (EC 3.5.4.4), encoded by GEI7407_RS01255. KEGG R01560.
- ATP + trdrd => H2O + dATP + trdox in the cytosol. 2'-Deoxyadenosine 5'-triphosphate:oxydized-thioredoxin 2'-oxidoreductase (EC 1.17.4.2), no gene assigned. KEGG R02014.
- GTP + trdrd => H2O + dGTP + trdox in the cytosol. 2'-Deoxyguanosine 5'-triphosphate:oxydized-thioredoxin 2'-oxidoreductase (EC 1.17.4.2), no gene assigned. KEGG R02020.